Carbapenem biosynthesis - Thermophilibacter immobilis
KEGG pathway tio00332
Organism: Thermophilibacter immobilis (Prokaryotes > Bacteria > Actinomycetota > Thermophilibacter)
The steps and any description are KEGG's general ones. This genome's genes are matched to them by orthology.
Only part of this genome's gene assignments is listed here.
Class: Metabolism > Biosynthesis of other secondary metabolites

[Reactions]
- L-Glutamate => L-Glutamyl 5-phosphate. ATP + L-Glutamate <=> ADP + L-Glutamyl 5-phosphate (R00239, EC 2.7.2.11). Catalysed by glutamate 5-kinase: proB (INP52_05410).
- L-Glutamyl 5-phosphate => L-Glutamate 5-semialdehyde. L-Glutamate 5-semialdehyde + Orthophosphate + NADP+ <=> L-Glutamyl 5-phosphate + NADPH + H+ (R03313, EC 1.2.1.41). Catalysed by glutamate-5-semialdehyde dehydrogenase: INP52_05405.
